Purine nucleoside salvage in Nocardia ninae NBRC 108245

Class: Purine metabolism. Proteins placed by automatic annotation (unreviewed entries).

Member: purine-nucleoside phosphorylase (EC 2.4.2.1). Genes: NN4_16330 (A0A511M8X7)
  a purine 2'-deoxy-D-ribonucleoside + phosphate = a purine nucleobase + 2-deoxy-alpha-D-ribose 1-phosphate [RHEA:36431]
